# Cysteine and methionine metabolism - Faecalitalea cylindroides
KEGG pathway euc00270
Organism: Faecalitalea cylindroides (Prokaryotes > Bacteria > other Bacillota > Faecalitalea)
Projected from a reference pathway through KEGG orthologs, so not all of it need apply to this organism.
Class: Metabolism > Amino acid metabolism

[Methionine degradation (module M00035, partly present)]
1. L-Methionine => S-Adenosyl-L-methionine. Orthophosphate + Diphosphate + S-Adenosyl-L-methionine <=> ATP + L-Methionine + H2O (R00177, EC 2.5.1.6). Catalysed by S-adenosylmethionine synthetase: EC1_17700, EC1_20850.
2. S-Adenosyl-L-methionine => S-Adenosyl-L-homocysteine. S-Adenosyl-L-methionine + DNA cytosine <=> S-Adenosyl-L-homocysteine + 5-Methylcytosine in DNA (R04858, EC 2.1.1.37). Catalysed by DNA (cytosine-5)-methyltransferase 1: EC1_20750.
3. S-Adenosyl-L-homocysteine => L-Homocysteine. Reaction R00192. No gene is listed for this step.
4. L-Serine + L-Homocysteine => L-Cystathionine. Reaction R01290. No gene is listed for this step.

[Further reactions]
- 5'-Methylthioadenosine => S-Methyl-5-thio-D-ribose 1-phosphate. 5'-Methylthioadenosine + Orthophosphate <=> Adenine + S-Methyl-5-thio-D-ribose 1-phosphate (R01402, EC 2.4.2.28). Catalysed by purine-nucleoside/S-methyl-5'-thioadenosine phosphorylase / adenosine deaminase: EC1_08610.
- S-Ribosyl-L-homocysteine => L-Homocysteine. S-Ribosyl-L-homocysteine <=> (S)-4,5-Dihydroxypentane-2,3-dione + L-Homocysteine (R01291, EC 4.4.1.21). Catalysed by S-ribosylhomocysteine lyase: EC1_14430.
- O-Acetyl-L-serine + Hydrogen sulfide => L-Cysteine. O-Acetyl-L-serine + Hydrogen sulfide <=> L-Cysteine + Acetate (R00897, EC 2.5.1.47). Catalysed by cysteine synthase: EC1_16920.
- (S)-2-Aminobutanoate => gamma-L-Glutamyl-L-2-aminobutyrate. ATP + L-Glutamate + (S)-2-Aminobutanoate <=> ADP + Orthophosphate + gamma-L-Glutamyl-L-2-aminobutyrate (R10993, EC 6.3.2.2). Catalysed by glutamate---cysteine ligase: EC1_16940.
- L-Serine => Dehydroalanine. L-Serine <=> Dehydroalanine + H2O (R00590, EC 4.3.1.17). Catalysed by L-serine dehydratase: EC1_07510.
- O-Phospho-L-serine <=> 3-Phosphonooxypyruvate. O-Phospho-L-serine + 2-Oxoglutarate <=> 3-Phosphonooxypyruvate + L-Glutamate (R04173, EC 2.6.1.52). Catalysed by phosphoserine aminotransferase: EC1_15870.
- 3-Phosphonooxypyruvate <=> 3-Phospho-D-glycerate. 3-Phospho-D-glycerate + NAD+ <=> 3-Phosphonooxypyruvate + NADH + H+ (R01513, EC 1.1.1.95). Catalysed by D-3-phosphoglycerate dehydrogenase / 2-oxoglutarate reductase: EC1_15880.
- O-Phospho-L-serine => L-Cysteine. O-Phospho-L-serine + Hydrogen sulfide <=> L-Cysteine + Orthophosphate (R07274, EC 2.5.1.47). Catalysed by cysteine synthase: EC1_16920.
- L-Methionine S-oxide => L-Methionine. L-Methionine + Thioredoxin disulfide + H2O <=> L-Methionine S-oxide + Thioredoxin (R02025, EC 1.8.4.14). Catalysed by L-methionine (R)-S-oxide reductase: EC1_13470.
